Organism: Mus musculus
Source: TargetScanHuman 8.0
Method: default predictions from seed matches in 3' UTRs; a lower score predicts stronger repression; sites lie in this species' sequence aligned to the human 3' UTR, and genes are matched by the human symbol

Cumulative weighted context++ score -0.4 or lower (3):
Ahcyl1, AC015987.2, Pdia5

Score from -0.4 to -0.2 (22):
- B4galt5 (UDP-Gal:betaGlcNAc beta 1,4-galactosyltransferase, polypeptide 5)
- Ube2d2a (ubiquitin-conjugating enzyme E2D 2A)
- Mospd1 (motile sperm domain containing 1)
- Nova1 (NOVA alternative splicing regulator 1)
- Gja1 (gap junction protein, alpha 1)
- Jazf1 (JAZF zinc finger 1)
- Srsf10 (serine and arginine-rich splicing factor 10)
- Nectin4 (nectin cell adhesion molecule 4)
- Pax6 (paired box 6)
- Ccdc178 (coiled coil domain containing 178)
- Capstert (catsper channel auxiliary subunit tau)
- RP11-382J12.1
- Ythdf3 (YTH N6-methyladenosine RNA binding protein 3)
- Cnih1 (cornichon family AMPA receptor auxiliary protein 1)
- Htr2c (5-hydroxytryptamine (serotonin) receptor 2C)
- Cftr (CF transmembrane conductance regulator)
- Fam229a (family with sequence similarity 229, member A)
- Enah (ENAH actin regulator)
- Nfyb (nuclear transcription factor-Y beta)
- Prkd1 (protein kinase D1)
- Eif4h (eukaryotic translation initiation factor 4H)
- Pard6b (par-6 family cell polarity regulator beta)

Score weaker than -0.2, or not scored (126):
Aak1, Acsbg1, Amd1, Atg7, Atp13a3, Azin1, Bhlhe41, Bnip2, Btrc, C1orf21, C6orf62, Cacna1c, Camk1d, Ccnt1, Cd47, Cdc20b, Cmtr2, Cnnm4, Col24a1, Cpne4, Crebzf, Csmd3, Cyp20a1, Ddx3x, Ddx3y,
Dio2, Dnajb14, Dnajc3, Eef1a1, Egr3, Elovl3, Ext1, Fam114a1, Fam168b, Faxc, Fgf10, Foxb1, Foxk1, Foxo3, G3bp1, Gpx2, Grm5, Hs6st3, Hycc2, Inhbb, Kcnh1, Kcnn3, KIAA1239, KIAA1598, Klhl14,
Klhl29, Kmt5b, Kpna4, Kpna6, Lrrtm3, Mapk6, Melk, Metap1, Mff, Mid1ip1, Mrrf, Mxi1, Mycbp, Naa35, Nckap1, Ndfip1, Ndufs1, Nfu1, Nlgn1, Nsun3, Nuak1, Nufip2, Osbpl3, Papln, Pbx1,
Pcdh1, Pcf11, Pdpk1, Pfdn4, Phactr4, Pip4p2, Plagl2, Plce1, Psme1, Ptprj, Ptrh2, Rag1, Rap1a, Rapgef4, Rasa2, Rbbp6, Rc3h1, Rheb, RPL36A-HNRNPH2, Sap30l, Sec63, Sepsecs, Sh3pxd2a, Sim1, Slbp,
Slc23a2, Slc66a3, Slf1, Snx2, Spry3, Srp19, Srsf12, Stat1, Tbc1d9, Tceanc, Thbs1, Tmem170, Tmem33, Tns1, Trps1, Ubl4b, Ubr3, Ubxn4, Wasf2, Wipf1, Zbtb10, Zbtb20, Zfc3h1, Zfp281, Zfp451,
ZNF292

microRNA family: miR-382-3p (seed AUCAUUC)
Members: mmu-miR-382-3p AAUCAUUCACGGACAACACUUUU
